A KEGG organism pathway
Organism: Micromonospora sagamiensis (Prokaryotes > Bacteria > Actinomycetota > Micromonospora)
The steps and any description are KEGG's general ones. This genome's genes are matched to them by orthology.

## Genes
- GCM10017556_32550: hypothetical protein [K01934; EC 6.3.3.2]
- glyA (GCM10017556_13860): serine hydroxymethyltransferase [K00600; EC 2.1.2.1]
- GCM10017556_50610: serine hydroxymethyltransferase [K00600; EC 2.1.2.1]
- glyA (GCM10017556_53960): serine hydroxymethyltransferase [K00600; EC 2.1.2.1]
- metH (GCM10017556_49090): 5-methyltetrahydrofolate--homocysteine methyltransferase [K00548; EC 2.1.1.13]

Name of this pathway: Folate transport and metabolism - Micromonospora sagamiensis
KEGG pathway msag04981
Class: Organismal Systems > Digestive system
